MapMan bin: Protein homeostasis > protein quality control > ribosome-associated chaperone activities > co-chaperone (ZRF)
Species: Brassica napus
Database: MapMan bin assignment (PLAZA 5.0)
Identifier: 19.1.2.3
Parent bin: Protein homeostasis > protein quality control > ribosome-associated chaperone activities

Genes assigned to this bin (10):
C03p44920, C03p44910, C06p44380, C03p02870, C05p56680, A05p37890, C03p02880, A03p02550, A03p02530, A03p37070
